One subsystem of EMBL GEMs Lysobacter arseniciresistens ZS79, a genome-scale metabolic model of Lysobacter arseniciresistens ZS79: 5 reactions and 2 genes.
The model file names no subsystems; reactions are grouped by the subsystem or pathway that their identifiers have in BiGG, VMH, KEGG or MetaCyc, so a group may be only a fragment of its pathway.

1. Benzoylsuccinyl-CoA thiolase
   Coenzyme A + 4 H+ + O-Succinylbenzoyl-CoA ⇌ Succinyl-CoA + Benzoyl-CoA  (cytosol)

2. Succinyl:benzoate CoA transferase
   4 H+ + Succinyl-CoA + Benzoate ⇌ Succinate + Benzoyl-CoA  (cytosol)
   Genes: WP_036208495.1

3. Succinyl:4-hydroxybenzoate CoA transferase
   4-Hydroxybenzoate + Succinyl-CoA ⇌ Succinate + 4 hydroxybenoyl CoA  (cytosol)
   Genes: WP_036208495.1

4. Benzaldehyde dehydrogenase, EC 1.2.1.29
   H2O + Nicotinamide adenine dinucleotide + Benzaldehyde → 2 H+ + Nicotinamide adenine dinucleotide - reduced + Benzoate  (cytosol)
   Genes: WP_036206947.1

5. VNDH 2, EC 1.2.1.64
   H2O + Nicotinamide adenine dinucleotide + 4-Hydroxybenzaldehyde → 4-Hydroxybenzoate + 2 H+ + Nicotinamide adenine dinucleotide - reduced  (cytosol)
   Genes: WP_036206947.1

Genes: WP_036206947.1, WP_036208495.1

Subsystem: Aromatic Compound degradation